# BnaA10g21200D targets

Organism: Brassica napus
Source: PlantRegMap
Method: promoter motif matches that lie in conserved elements or pass the FunTFBS conservation filter

Targets with a functional binding site (FunTFBS) (537):
BnaA01g01680D BnaA01g01780D BnaA01g01790D BnaA01g02530D BnaA01g03510D BnaA01g04700D BnaA01g05670D BnaA01g06330D BNAA01G06990D BNAA01G07090D BnaA01g08260D BnaA01g10220D BnaA01g12540D BnaA01g15590D BnaA01g17960D BnaA01g22970D BnaA01g24690D BnaA01g27090D BnaA01g27470D BnaA01g27480D BnaA01g29610D BnaA01g34020D BnaA01g34480D BnaA01g35430D BnaA01g37380D
BnaA02g00780D BnaA02g01890D BnaA02g02530D BnaA02g03190D BnaA02g05540D BnaA02g06600D BnaA02g06860D BnaA02g06870D BnaA02g14580D BnaA02g14660D BnaA02g17450D BnaA02g18160D BnaA02g21130D BnaA02g21960D BnaA02g23010D BnaA02g26480D BnaA02g27530D BnaA02g34350D BnaA02g34890D BnaA03g01250D BNAA03G07400D BnaA03g08310D BnaA03g08700D BnaA03g09170D BnaA03g13070D
BnaA03g13240D BnaA03g14720D BnaA03g14740D BnaA03g15120D BnaA03g17840D BnaA03g19350D BnaA03g19840D BnaA03g21860D BnaA03g23500D BnaA03g26760D BnaA03g29700D BnaA03g30620D BnaA03g31680D BnaA03g34350D BnaA03g36210D BnaA03g37720D BnaA03g41980D BnaA03g43130D BnaA03g44400D BnaA03g44730D BnaA03g46490D BnaA03g48040D BNAA03G50790D BnaA03g51050D BNAA03G51540D
BnaA03g52010D BnaA03g52520D BnaA03g53020D BnaA03g56490D BNAA03G58470D BnaA04g01050D BnaA04g03890D BnaA04g03980D BnaA04g07760D BnaA04g10530D BnaA04g10710D BnaA04g10820D BnaA04g12590D BnaA04g12670D BnaA04g13890D BnaA04g15050D BnaA04g18890D BnaA04g18900D BnaA04g19200D BnaA04g20890D BnaA04g21870D BnaA04g23730D BnaA04g24910D BnaA04g26750D BnaA04g26780D
BNAA04G27210D BnaA04g29310D BnaA05g01090D BnaA05g01520D BnaA05g10040D BnaA05g10580D BnaA05g16640D BnaA05g17330D BnaA05g21250D BnaA05g23070D BnaA05g24020D BnaA05g25320D BnaA05g25330D BnaA05g26030D BnaA05g27490D BnaA05g27640D BnaA05g27910D BnaA05g29640D BnaA05g31490D BnaA05g34100D BnaA05g35730D BnaA06g02810D BnaA06g10710D BnaA06g11250D BNAA06G14310D
BnaA06g14320D BnaA06g15400D BnaA06g16070D BnaA06g16140D BnaA06g19760D BnaA06g20620D BnaA06g21300D BnaA06g23490D BnaA06g23500D BnaA06g23600D BnaA06g24650D BnaA06g24680D BnaA06g26010D BnaA06g27280D BnaA06g32520D BnaA06g32530D BnaA06g36320D BnaA06g37010D BnaA06g37160D BnaA07g00480D BnaA07g03980D BnaA07g04120D BnaA07g05020D BnaA07g05600D BnaA07g08940D
BnaA07g14290D BnaA07g14740D BnaA07g15260D BnaA07g16750D BnaA07g18710D BnaA07g20400D BnaA07g23320D BnaA07g23830D BnaA07g27380D BnaA07g28220D BnaA07g29770D BNAA07G33880D BnaA07g37520D BnaA07g37920D BnaA08g00380D BnaA08g02360D BnaA08g03260D BnaA08g04470D BnaA08g04550D BnaA08g05340D BnaA08g07400D BnaA08g07940D BnaA08g11690D BnaA08g11770D BnaA08g12240D
BnaA08g12520D BnaA08g15690D BnaA08g19690D BnaA08g22150D BnaA08g22780D BnaA08g23510D BnaA08g23520D BnaA08g25990D BnaA08g27880D BnaA08g30570D BnaA09g00170D BnaA09g00250D BnaA09g01040D BnaA09g01050D BNAA09G01150D BnaA09g04780D BnaA09g07080D BnaA09g07130D BnaA09g09260D BnaA09g09560D BnaA09g11260D BnaA09g22380D BnaA09g24620D BnaA09g26010D BNAA09G26200D
BnaA09g28830D BnaA09g31270D BnaA09g32460D BnaA09g38530D BnaA09g41840D BnaA09g41910D BnaA09g42140D BnaA09g42890D BnaA09g50940D BnaA09g50980D BnaA09g53680D BnaA09g53690D BnaA09g56480D BnaA10g00280D BnaA10g01350D BnaA10g05810D BnaA10g06360D BnaA10g06770D BnaA10g07180D BnaA10g07880D BnaA10g08410D BnaA10g10520D BnaA10g12730D BnaA10g12860D BnaA10g12870D
BnaA10g12940D BnaA10g13680D BnaA10g13840D BnaA10g14280D BnaA10g18300D BnaA10g20860D BnaA10g21920D BnaA10g21930D BnaA10g22530D BnaA10g23730D BnaA10g26220D BnaA10g26780D BnaA10g27220D BnaA10g27230D BNAA10G29610D BnaA10g29620D BnaA10g29820D BnaAnng00870D BnaAnng00880D BnaAnng03740D BnaAnng03910D BnaAnng05830D BnaAnng07030D BnaAnng11640D BnaAnng12350D
BnaAnng16340D BnaAnng19580D BnaAnng21250D BnaAnng21710D BnaAnng21720D BnaAnng23660D BnaAnng26400D BnaAnng27520D BnaAnng27580D BnaAnng29010D BNAANNG40190D BnaC01g02770D BnaC01g02910D BnaC01g02920D BnaC01g03790D BnaC01g04340D BnaC01g04780D BnaC01g06170D BnaC01g06220D BnaC01g07580D BNAC01G08410D BNAC01G08560D BnaC01g09810D BnaC01g10130D BnaC01g10140D
BnaC01g13770D BnaC01g17010D BnaC01g18530D BNAC01G20890D BNAC01G21240D BnaC01g21450D BnaC01g21910D BnaC01g22400D BnaC01g26740D BnaC01g30070D BnaC01g31510D BnaC01g34240D BnaC01g34520D BnaC01g37230D BnaC01g37760D BnaC01g40570D BnaC01g44130D BnaC01g44400D BnaC02g02310D BnaC02g02810D BnaC02g02820D BnaC02g05000D BnaC02g05030D BnaC02g05930D BnaC02g06760D
BnaC02g14000D BnaC02g19100D BnaC02g22930D BnaC02g23520D BnaC02g24720D BnaC02g26920D BnaC02g29690D BnaC02g36690D BnaC02g36830D BnaC02g38170D BnaC02g38490D BnaC02g42220D BnaC03g04970D BnaC03g05990D BnaC03g09370D BnaC03g10570D BnaC03g11030D BnaC03g11480D BNAC03G16050D BnaC03g16190D BnaC03g17770D BnaC03g18140D BnaC03g21300D BnaC03g21380D BnaC03g23170D
BnaC03g25530D BnaC03g29040D BnaC03g34940D BnaC03g37850D BnaC03g38830D BnaC03g40700D BnaC03g45260D BnaC03g45850D BnaC03g48070D BnaC03g49620D BnaC03g49670D BnaC03g52250D BnaC03g56630D BnaC03g58900D BnaC03g60350D BnaC03g61380D BnaC03g62520D BnaC03g65320D BnaC03g66580D BnaC03g69200D BnaC03g69210D BnaC03g70700D BnaC03g70780D BnaC03g74230D BnaC03g76360D
BnaC03g77120D BnaC04g00640D BnaC04g01070D BnaC04g02910D BnaC04g08730D BnaC04g08740D BnaC04g16710D BnaC04g17620D BnaC04g22370D BnaC04g26090D BnaC04g32800D BnaC04g33210D BnaC04g36110D BnaC04g36180D BnaC04g39940D BNAC04G43590D BnaC04g47070D BnaC04g47110D BnaC04g47560D BnaC04g51630D BnaC04g55380D BnaC04g56150D BnaC04g56620D BnaC05g00370D BnaC05g01750D
BnaC05g03130D BnaC05g03590D BnaC05g06770D BnaC05g12200D BnaC05g14720D BnaC05g16990D BnaC05g17590D BNAC05G19980D BnaC05g20420D BnaC05g22350D BNAC05G23200D BnaC05g23530D BnaC05g24260D BnaC05g25250D BNAC05G26930D BnaC05g30960D BnaC05g34120D BnaC05g34170D BnaC05g35830D BnaC05g36510D BnaC05g39770D BnaC05g40060D BnaC05g41650D BnaC05g43960D BnaC05g43970D
BnaC05g48030D BnaC05g48600D BnaC05g49350D BnaC06g03630D BnaC06g04090D BnaC06g12020D BnaC06g12530D BnaC06g14250D BnaC06g15760D BnaC06g16250D BnaC06g16260D BnaC06g17370D BnaC06g17810D BnaC06g18140D BnaC06g18840D BnaC06g19210D BnaC06g19940D BnaC06g26410D BnaC06g29440D BnaC06g29450D BnaC06g30360D BnaC06g32970D BnaC06g35690D BnaC06g38510D BnaC06g38610D
BnaC06g41010D BNAC07G00210D BnaC07g03660D BnaC07g05160D BnaC07g06560D BnaC07g07150D BnaC07g14010D BnaC07g16830D BnaC07g18710D BnaC07g29710D BnaC07g31060D BnaC07g32880D BnaC07g33090D BnaC07g34400D BnaC07g36250D BNAC07G36650D BnaC07g38760D BnaC07g38780D BnaC07g43260D BNAC07G43780D BnaC07g43790D BnaC07g45150D BnaC07g48130D BnaC07g49060D BnaC07g49070D
BnaC08g05660D BnaC08g09180D BnaC08g18670D BnaC08g20830D BnaC08g20920D BnaC08g23330D BnaC08g31010D BnaC08g33470D BnaC08g34330D BnaC08g34400D BnaC08g35440D BnaC08g38570D BnaC08g45710D BnaC08g45720D BnaC08g45780D BNAC08G47370D BnaC08g47710D BnaC09g00190D BnaC09g00300D BnaC09g00760D BnaC09g01250D BnaC09g02230D BnaC09g04250D BnaC09g04380D BnaC09g06780D
BnaC09g06790D BnaC09g07370D BnaC09g08150D BnaC09g09490D BnaC09g13730D BnaC09g17270D BnaC09g18020D BnaC09g23280D BnaC09g26240D BNAC09G27330D BNAC09G29020D BNAC09G29030D BnaC09g29820D BnaC09g33900D BnaC09g34470D BnaC09g35080D BnaC09g35270D BnaC09g35280D BnaC09g35320D BnaC09g35410D BnaC09g35420D BnaC09g36190D BnaC09g36460D BnaC09g41370D BnaC09g41670D
BnaC09g41830D BNAC09G44880D BnaC09g47090D BnaC09g47360D BnaC09g49920D BNAC09G51790D BnaC09g53220D BnaCnng00150D BnaCnng00780D BnaCnng01340D BnaCnng01910D BnaCnng03550D BnaCnng03560D BnaCnng03710D BnaCnng05510D BnaCnng05700D BnaCnng07720D BnaCnng10600D BnaCnng13310D BnaCnng13750D BnaCnng15540D BnaCnng25290D BNACNNG34690D BnaCnng41210D BnaCnng42010D
BnaCnng43100D BnaCnng43250D BnaCnng44320D BnaCnng50890D BnaCnng50900D BnaCnng52300D BnaCnng62010D BnaCnng63830D BnaCnng66110D BnaCnng76550D BnaCnng77830D BnaUnng04360D
